Sesquiterpenoid and triterpenoid biosynthesis - Tautonia plasticadhaerens
KEGG pathway tpla00909
Organism: Tautonia plasticadhaerens (Prokaryotes > Bacteria > Planctomycetota > Tautonia)
Derived from the reference map by orthology, which does not show that the pathway is active here.
Class: Metabolism > Metabolism of terpenoids and polyketides

## Reactions
* Squalene <=> Diploptene (R07322, EC 5.4.99.17). Catalysed by squalene-hopene/tetraprenyl-beta-curcumene cyclase: shc (ElP_21670).
* Squalene => Diplopterol. Squalene + H2O <=> Diplopterol (R07323, EC 4.2.1.129). Catalysed by squalene-hopene/tetraprenyl-beta-curcumene cyclase: shc.
